Organism: Ignicoccus islandicus DSM 13165. Proteins placed by automatic annotation (unreviewed entries).

Member: 5,8-dihydroxy-2-naphthoate synthase (EC 4.1.99.29). Genes: mqnD (EYM_05875, A0A0U3F2Z0)
  cyclic dehypoxanthinylfutalosinate = 1,4-dihydroxy-6-naphthoate + dihydroxyacetone [RHEA:33087]

Pathway: menaquinone biosynthesis (quinol/quinone metabolism) in Ignicoccus islandicus DSM 13165.
